MapMan bin: Protein homeostasis > protein quality control > ribosome-associated chaperone activities > co-chaperone (Jjj1)
Species: Setaria italica
Database: MapMan bin assignment (PLAZA 5.0)
Identifier: 19.1.2.2
Parent bin: Protein homeostasis > protein quality control > ribosome-associated chaperone activities

Genes assigned to this bin (1):
- Seita.3G357200
